MapMan bin: Protein homeostasis > ubiquitin-proteasome system > ubiquitin-fold protein conjugation > Cullin-based ubiquitylation complexes > CUL4-DDB1 E3 ubiquitin ligase complexes > core adapter component DDB1
Species: Schrenkiella parvula
Database: MapMan bin assignment (PLAZA 5.0)
Identifier: 19.2.2.8.3.2
Parent bin: Protein homeostasis > ubiquitin-proteasome system > ubiquitin-fold protein conjugation > Cullin-based ubiquitylation complexes > CUL4-DDB1 E3 ubiquitin ligase complexes

Genes assigned to this bin (2):
- Sp7g19180
- Sp6g03670
